Clusters of the STRING functional association network
Organism: Sus scrofa
Each line gives the genes, then the name.

LOC106507488, LOC110258551, LOC100620182, TRIM15, FBXO9 -> F-box-like, and Olfactory receptor subfamily 6C-like
F1S1S3_PIG, GNL1, STK19, EGFL8, RNF39, TMEM229B, C6orf136, NRM, ABCF1, TRIM26, IER3, PRR3, TCF19, OLF42-3, MUCL3 -> Mostly uncharacterized, incl. Ras GTPase GNL1-like, and DNA endoreduplication
GNL1, RNF39, C6orf136, NRM, ABCF1, TRIM26, TCF19 -> Mixed, incl. Ras GTPase GNL1-like, and DNA endoreduplication
COX7A2, COX8A, NDUFA4, COX4I2, COX6A1 -> Mitochondrial respiratory chain complex IV
AGER, CLPSL2, CTSH, CLDND2, PTAR1, BPIFB1, BPIFB5, F1S501_PIG, FGFBP1, FRY, SFTPC, SCGB1A1, SCGB3A1, SCGB3A2, KNOP1, FAM83E, RNF216, LOC102163598, EMP3, KIF26B, IGSF6, BPIFB6, SLC7A11, BPIFA3, BPIFA1, SACS, LOC110258323, NAPSA, ZNF362, BPIFB4, ABCA3, SFTPB, MTARC1, ZKSCAN8, SFTA2, ZBTB18, ZBTB41, SFTPD, TTLL11, CAPZA2, MTDH, SND1, DIAPH1, SFTPA1, FAM133B -> Mixed, incl. Bactericidal permeability-increasing protein, alpha/beta domain superfamily, and Surface film
AGER, CLPSL2, CTSH, CLDND2, BPIFB1, BPIFB5, F1S501_PIG, SFTPC, SCGB1A1, SCGB3A2, LOC102163598, BPIFB6, BPIFA3, BPIFA1, LOC110258323, NAPSA, BPIFB4, ABCA3, SFTPB, MTARC1, SFTA2, SFTPD, CAPZA2, MTDH, SND1, DIAPH1, SFTPA1 -> Mixed, incl. Bactericidal permeability-increasing protein, alpha/beta domain superfamily, and Surface film
CTSH, SFTPC, SCGB1A1, SCGB3A2, LOC102163598, NAPSA, ABCA3, SFTPB, SFTA2, SFTPD, SFTPA1 -> Mixed, incl. Surface film, and Alveolar lamellar body
SFTPC, SCGB1A1, SCGB3A2, SFTPB, SFTPD, SFTPA1 -> Surface film, and Secretoglobin 3A
CLPSL2, CLDND2, BPIFB1, BPIFB5, F1S501_PIG, BPIFB6, BPIFA3, BPIFA1, BPIFB4, MTARC1, MTDH, SND1 -> Mixed, incl. Bactericidal permeability-increasing protein, alpha/beta domain superfamily, and Colipase
CLDND2, BPIFB1, BPIFB6, BPIFA3, BPIFA1, BPIFB4 -> Lipid-binding serum glycoprotein, N-terminal
CLPSL2, BPIFB5, MTARC1, MTDH, SND1 -> Mixed, incl. Colipase, and MOSC, N-terminal beta barrel
PTAR1, FGFBP1, FRY, SCGB3A1, KNOP1, FAM83E, RNF216, EMP3, KIF26B, IGSF6, SLC7A11, SACS, ZNF362, ZKSCAN8, ZBTB18, ZBTB41, TTLL11, FAM133B -> Mostly uncharacterized, incl. FGF binding 1, and Protein FAM133
PTAR1, FRY, KNOP1, IGSF6, SLC7A11, ZKSCAN8, ZBTB41, FAM133B -> Mixed, incl. Protein FAM133, and Cell morphogenesis C-terminal
FGFBP1, SCGB3A1, FAM83E, EMP3, ZNF362, TTLL11 -> Mixed, incl. FGF binding 1, and Secretoglobin 3A
GALNT8, ST6GALNAC6, ST3GAL1, MUC1, GALNT7, MUC13, MUC15, F1S2M2_PIG, ST6GALNAC1, ST6GALNAC3, LOC100622121, GALNT3, MUC20, ST6GAL1, C1GALT1C1, B3GNT6, GCNT4, GALNT2, GALNT9, MUC5AC, MUC4, ST6GALNAC2, GCNT1, GALNT4, MUC2, C1GALT1, GCNT3, ST6GAL2 -> O-linked glycosylation of mucins, and GT29-like superfamiliy
GALNT8, ST3GAL1, MUC1, MUC13, MUC15, F1S2M2_PIG, ST6GALNAC1, LOC100622121, MUC20, C1GALT1C1, B3GNT6, GCNT4, GALNT2, GALNT9, MUC5AC, MUC4, ST6GALNAC2, GCNT1, MUC2, C1GALT1, GCNT3 -> Termination of O-glycan biosynthesis, and Mucin type O-glycan biosynthesis
ST3GAL1, ST6GALNAC1, LOC100622121, C1GALT1C1, B3GNT6, GCNT4, GALNT2, GCNT1, C1GALT1, GCNT3 -> Mucin type O-glycan biosynthesis
ST3GAL1, ST6GALNAC1, LOC100622121, GCNT1, C1GALT1 -> O-glycan processing, core 1, and Immunological memory process
TRIR, PMPCA, C1orf198, R3HDM4, PMPCB -> Peptidase M16, zinc-binding site, and R3H domain
MUC1, MUC13, MUC20, MUC5AC, MUC4 -> Termination of O-glycan biosynthesis
ST6GALNAC6, GALNT7, GALNT3, ST6GAL1, ST6GAL2 -> Beta-galactoside alpha-2,6-sialyltransferase activity, and FGFR3 ligand binding and activation
FUT2, FUT9, B4GALT3, B3GALT2, B4GALT4, ST3GAL4, CHST2, GGTA1P, LALBA, B3GNT4, CHST4, GCNT2, LOC100625897, FUT2A, B3GNT3, ST3GAL6, LOC100514465, ST3GAL3, B3GNT5, FUT7, B4GALT1, B3GALNT1, B4GALT2, B3GALT5, A4GALT, FUT1, LOC100513844, B3GNT2, B3GALT1, B4GALT6 -> Glycosphingolipid biosynthesis - lacto and neolacto series
FUT2, FUT9, B4GALT3, B3GALT2, ST3GAL4, CHST2, GGTA1P, LALBA, B3GNT4, CHST4, GCNT2, LOC100625897, FUT2A, B3GNT3, ST3GAL6, LOC100514465, ST3GAL3, FUT7, B4GALT1, B4GALT2, B3GALT5, FUT1, LOC100513844, B3GNT2, B3GALT1 -> Glycosphingolipid biosynthesis - lacto and neolacto series
FUT2, FUT9, B4GALT3, B3GALT2, ST3GAL4, GGTA1P, B3GNT4, GCNT2, FUT2A, B3GNT3, LOC100514465, ST3GAL3, B4GALT2, B3GALT5, FUT1, LOC100513844, B3GNT2, B3GALT1 -> Glycosphingolipid biosynthesis - lacto and neolacto series
FUT9, B4GALT3, GGTA1P, B3GNT4, GCNT2, FUT2A, B3GNT3, LOC100514465, B4GALT2, FUT1, B3GNT2 -> Glycosphingolipid biosynthesis - lacto and neolacto series
FUT9, B3GNT4, B3GNT3, B4GALT2, FUT1 -> Glycosphingolipid biosynthesis - lacto and neolacto series
FUT2, B3GALT2, ST3GAL4, ST3GAL3, B3GALT5, LOC100513844 -> Lewis blood group biosynthesis
B4GALT4, B3GNT5, B3GALNT1, A4GALT, B4GALT6 -> Beta-1,4-galactosyltransferase, and Globoside metabolic process
B4GALNT1, B3GALT4, ST3GAL5, SIAE, CASD1, ST8SIA5, ST6GALNAC4, NANS, NPL, ST3GAL2, GNE, CMAS, CMAH, ST8SIA1 -> Glycosphingolipid biosynthesis - ganglio series, and N-acetylneuraminate metabolic process
B4GALNT1, B3GALT4, ST3GAL5, ST8SIA5, ST6GALNAC4, ST3GAL2 -> Glycosphingolipid biosynthesis - ganglio series
NANS, NPL, GNE, CMAS, CMAH -> N-acetylneuraminate metabolic process, and Racemase and epimerase activity, acting on carbohydrates and derivatives
ATP5MF, ATP5MD, ATP5PO, ATP5MG, F1SMF9_PIG, ATP8, ATP6, ATP5ME, ATP5IF1, ATP5MC2, ATP5F1B, ATP5F1E, ATP5PB, A0A286ZZQ6_PIG, A0A287A2B0_PIG, A0A287A3V8_PIG, ATP5F1C, A0A287ANB6_PIG, A0A287ANH8_PIG, ATP5MC3, A0A287ATV8_PIG, ATP5PD, ATP5PF, A0A287BMJ3_PIG, A0A287BN31_PIG, ATP5F1A, A0A287BQK5_PIG, ATP5MC1, ATP5F1D -> Proton-transporting ATP synthase complex
B4GALT5, SLC35A2, TM9SF2, PGAP4, TMEM165 -> Mixed, incl. Golgi calcium ion transport, and Nonaspanin (TM9SF)
ATP5MF, ATP5MD, ATP5PO, ATP5MG, F1SMF9_PIG, ATP8, ATP6, ATP5ME, ATP5MC2, ATP5F1B, ATP5F1E, ATP5PB, A0A286ZZQ6_PIG, ATP5F1C, A0A287ANH8_PIG, ATP5MC3, A0A287ATV8_PIG, ATP5PD, ATP5PF, A0A287BMJ3_PIG, ATP5F1A, A0A287BQK5_PIG, ATP5MC1, ATP5F1D -> Proton-transporting ATP synthase complex
FUT8, MAN1A1, MGAT4A, MGAT1, MGAT5B, MAN1C1, MGAT5, MAN1B1, MGAT4C, MGAT4D, MGAT3, MGAT2, MGAT4B, MAN2A1 -> Catalytic activity, acting on a glycoprotein, and Seven-hairpin glycosidases
FUT8, MGAT4A, MGAT4D, MGAT3, MGAT2 -> Glycosyl transferase family 54, and N-glycan fucosylation
ATP5MF, ATP5MD, ATP5PO, ATP5MG, ATP8, ATP6, ATP5ME, ATP5MC2, ATP5F1B, ATP5F1E, ATP5PB, ATP5MC3, A0A287ATV8_PIG, ATP5PD, ATP5PF, ATP5MC1, ATP5F1D -> Proton-transporting ATP synthase complex
MAN1A1, MGAT1, MAN1C1, MAN1B1, MAN2A1 -> Seven-hairpin glycosidases, and GNT-I family
ATP5MD, ATP8, ATP6, ATP5ME, A0A287ATV8_PIG, ATP5PD, ATP5MC1, ATP5F1D -> CF(0), and ATP synthase regulation
GALNT17, NPM3, EOGT, ZNF608, SDCCAG8, OGT, GDPD2, OGA, ST8SIA4, TOX, SLITRK3, OR2M4 -> Mixed, incl. Protein O-GlcNAc transferase activity, and Zinc finger protein 608/609
